# C21-steroid hormone biosynthetic pathway

Organism: Canis lupus familiaris
Source: Rat Genome Database Pathway Ontology annotations
Evidence codes: ISO sequence orthology

Those metabolic reactions involved in the synthesis of C21-steroid hormones. Pregnenolone, the first C21 steroid derived from cholesterol, and progesterone, to which pregnenolone can be converted, provide the starting materials for the biosynthesis of C21, C19 and C18 steroid hormones. The C21 class includes glucocorticoids such as cortisol and mineralocorticoids such as aldosterone. Glucocorticoids and mineralocorticoids are collectively referred to as corticosteroids.

Genes annotated directly (1):
- CYP11B1 (cytochrome P450 family 11 subfamily B member 1): ISO PMID:7829497

Further genes annotated to more specific terms (8):
- POR (cytochrome p450 oxidoreductase)
- CYP17A1 (cytochrome P450 family 17 subfamily A member 1)
- STAR (steroidogenic acute regulatory protein)
- FDX1 (ferredoxin 1)
- CYP21A2 (cytochrome P450c21)
- FDXR (ferredoxin reductase)
- HSD3B2 (hydroxy-delta-5-steroid dehydrogenase, 3 beta- and steroid delta-isomerase 2)
- CYP11A1 (cytochrome P450 family 11 subfamily A member 1)

Identifier: PW:0000070
Parent terms: is a steroid hormone biosynthetic pathway
Child terms with annotated genes: mineralocorticoid biosynthetic pathway (6); glucocorticoid biosynthetic pathway (8)
